Organism: Caballeronia concitans. Proteins placed by automatic annotation (unreviewed entries).

Sub-pathway: phenylpyruvate from prephenate
Step 1 of 1: prephenate dehydratase (EC 4.2.1.51); chorismate mutase (EC 5.4.99.5). Genes: AWB72_03256 (A0A658QZF4)
  prephenate + H(+) = 3-phenylpyruvate + CO2 + H2O [RHEA:21648]
  chorismate = prephenate [RHEA:13897]

Pathway: L-phenylalanine biosynthesis (amino-acid biosynthesis) in Caballeronia concitans.
